Histidine metabolism in Azoarcus sp. KH32C
Subsystem of KBase model GCF_000349945.1, a genome-scale metabolic model of Azoarcus sp. KH32C. It holds 15 reactions and 24 genes.
The model file names no subsystems; reactions are grouped by the subsystem or pathway that their identifiers have in BiGG, VMH, KEGG or MetaCyc, so a group may be only a fragment of its pathway.

1. 5-Amino-2-oxopentanoate:2-oxoglutarate aminotransferase (rxn02320_c0), EC 2.6.1.9
   2-Oxoglutarate + L-histidinol-phosphate <=> L-Glutamate + imidazole acetol-phosphate  (cytosol)
   Genes: AZKH_RS03730

2. N-Formimino-L-glutamate formiminohydrolase (rxn01639_c0), EC 3.5.3.8
   L-Glutamate + Formamide => H2O + N-Formimino-L-glutamate  (cytosol)
   Genes: AZKH_RS16295

3. 1-(5-phospho-D-ribosyl)-ATP:diphosphate phospho-alpha-D-ribosyl-transferase (rxn00789_c0), EC 2.4.2.17
   ATP + PRPP => PPi + H+ + Phosphoribosyl-ATP  (cytosol)
   Genes: AZKH_RS03720 or AZKH_RS04030

4. Phosphoribosyl-ATP pyrophosphohydrolase (rxn02834_c0), EC 3.6.1.31
   H2O + Phosphoribosyl-ATP => PPi + 2 H+ + Phosphoribosyl-AMP  (cytosol)
   Genes: AZKH_RS03755 and AZKH_RS03760

5. 1-(5-phospho-D-ribosyl)-AMP 1,6-hydrolase (rxn02835_c0), EC 3.5.4.19
   H2O + Phosphoribosyl-AMP <=> phosphoribosylformiminoaicar-phosphate  (cytosol)
   Genes: AZKH_RS03760 and AZKH_RS03755

6. N-(5'-Phospho-D-ribosylformimino)-5-amino-1- (5''-phospho-D-ribosyl)-4-imidazolecarboxamide ketol-isomerase (rxn03175_c0), EC 5.3.1.16
   H+ + phosphoribosylformiminoaicar-phosphate <=> phosphoribulosylformimino-AICAR-phosphate  (cytosol)
   Genes: AZKH_RS03745

7. Imidazole-glycerol-3-phosphate synthase (rxn03135_c0), EC 2.4.2.-, 4.1.3.-, 4.3.2.10
   L-Glutamine + phosphoribulosylformimino-AICAR-phosphate => L-Glutamate + 2 H+ + D-erythro-imidazol-glycerol-phosphate + AICAR  (cytosol)
   Genes: AZKH_RS03750 and AZKH_RS03740

8. D-erythro-1-(Imidazol-4-yl)glycerol 3-phosphate hydro-lyase (rxn02473_c0), EC 4.2.1.19
   D-erythro-imidazol-glycerol-phosphate => H2O + imidazole acetol-phosphate  (cytosol)
   Genes: AZKH_RS03735

9. L-Histidinol-phosphate phosphohydrolase (rxn02160_c0), EC 3.1.3.15
   H2O + L-histidinol-phosphate => Phosphate + L-Histidinol  (cytosol)
   Genes: AZKH_RS03620

10. L-Histidinol:NAD+ oxidoreductase (rxn02159_c0), EC 1.1.1.23
   NAD + L-Histidinol <=> NADH + H+ + L-Histidinal  (cytosol)
   Genes: AZKH_RS03725

11. L-Histidinal:NAD+ oxidoreductase (rxn00863_c0), EC 1.1.1.23
   H2O + NAD + L-Histidinal => NADH + 2 H+ + L-Histidine  (cytosol)
   Genes: AZKH_RS03725

12. L-histidine ammonia-lyase (urocanate-forming) (rxn00867_c0), EC 4.3.1.3
   L-Histidine => NH3 + Urocanate  (cytosol)
   Genes: AZKH_RS16305

13. 4,5-Dihydro-4-oxo-5-imidazolepropanoate hydro-lyase (rxn02085_c0), EC 4.2.1.49
   H+ + 4-Imidazolone-5-propanoate <=> H2O + Urocanate  (cytosol)
   Genes: AZKH_RS16300

14. 4-imidazolone-5-propanoate amidohydrolase (rxn01642_c0), EC 3.5.2.7
   H2O + H+ + 4-Imidazolone-5-propanoate => N-Formimino-L-glutamate  (cytosol)
   Genes: AZKH_RS16290

15. Imidazole acetaldehyde:NAD+ oxidoreductase (rxn02853_c0), EC 1.2.1.3
   H2O + NAD + Imidazole acetaldehyde => NADH + 2 H+ + 4-Imidazoleacetate  (cytosol)
   Genes: AZKH_RS09645 and AZKH_RS16500 and AZKH_RS14960 and AZKH_RS12910 and AZKH_RS14425 and AZKH_RS22960 and AZKH_RS12515 and AZKH_RS25125 and AZKH_RS07900

Genes: AZKH_RS03730, AZKH_RS16305, AZKH_RS03720, AZKH_RS04030, AZKH_RS03620, AZKH_RS03725, AZKH_RS03760, AZKH_RS03755, AZKH_RS03745, AZKH_RS16290, AZKH_RS03750, AZKH_RS03740, AZKH_RS09645, AZKH_RS16500, AZKH_RS14960, AZKH_RS12910, AZKH_RS14425, AZKH_RS22960, AZKH_RS12515, AZKH_RS25125, AZKH_RS07900, AZKH_RS16295, AZKH_RS16300, AZKH_RS03735